# Amino acid metabolism > amino acid degradation > aromatic amino acids > aromatic-amino-acid aminotransferase

Organism: Marchantia polymorpha
Source: MapMan bin assignment (MapMan store resource 538)

Genes assigned to this bin (1):
- mapoly0192s0009

Identifier: 4.6.8.1
Parent bin: Amino acid metabolism > amino acid degradation > aromatic amino acids
